A KEGG organism pathway
Organism: Streptomyces mirabilis (Prokaryotes > Bacteria > Actinomycetota > Streptomyces)
Genes are placed on KEGG's reference pathway by orthology. The organism may not use every step.
Only part of this genome's gene assignments is listed here.

[Genes]
* SMIR_09905: glucosylceramidase [K01201; EC 3.2.1.45]
* SMIR_22615: aromatic amino acid lyase [K01745; EC 4.3.1.3]

Name of this pathway: Cornified envelope formation - Streptomyces mirabilis
KEGG pathway smib04382
Class: Organismal Systems > Development and regeneration
